Organism: Mus musculus (translated from human by orthology)
Evidence: text mining, prediction, high-throughput screens or automatic expansion of pathway diagrams; not curated as such by hand

Text-mined or predicted regulation:
- Transcription factors without a cited paper, each regulates transcription of [this gene product]: Cebpa, Ctcf, Egr1, Esr1, Foxa1, Gata3, Spi1, Tfap2c [PAZAR, DoRothEA confidence D]; Srebf1 [ReMap, DoRothEA confidence D]

Target: Nsdhl
Identifier: Q9R1J0
Protein name: Sterol-4-alpha-carboxylate 3-dehydrogenase, decarboxylating